L-proline biosynthesis in Clostridium sartagoforme

Class: Amino-acid biosynthesis. Proteins placed by automatic annotation (unreviewed entries).

Sub-pathway: L-glutamate 5-semialdehyde from L-glutamate
Step 1 of 2: glutamate 5-kinase (EC 2.7.2.11). Genes: proB (E5347_14560, A0A4S2DIK2)
  L-glutamate + ATP = L-glutamyl 5-phosphate + ADP [RHEA:14877]
Step 2 of 2: glutamate-5-semialdehyde dehydrogenase (EC 1.2.1.41). Genes: proA (E5347_14555, A0A4S2DFK4)
  L-glutamate 5-semialdehyde + phosphate + NADP(+) = L-glutamyl 5-phosphate + NADPH + H(+) [RHEA:19541]

Sub-pathway: L-proline from L-glutamate 5-semialdehyde
Step 1 of 1: pyrroline-5-carboxylate reductase (EC 1.5.1.2). Genes: proC (E5347_16080, A0A4S2DEE3)
  L-proline + NAD(+) = (S)-1-pyrroline-5-carboxylate + NADH + 2 H(+) [RHEA:14105]
  L-proline + NADP(+) = (S)-1-pyrroline-5-carboxylate + NADPH + 2 H(+) [RHEA:14109]
